Organism: Oryza sativa Kitaake
Source: MapMan bin assignment (PLAZA 5.0)

Genes assigned to this bin (2):
- OsKitaake06g058800
- OsKitaake02g366000

MapMan bin: Protein homeostasis > ubiquitin-proteasome system > ubiquitin-fold protein deconjugation > ubiquitin deconjugation > UBP deubiquitinase activities > deubiquitinase (UBP23)
Identifier: 19.2.3.1.1.8
Parent bin: Protein homeostasis > ubiquitin-proteasome system > ubiquitin-fold protein deconjugation > ubiquitin deconjugation > UBP deubiquitinase activities
